One subsystem of panAsp_v2 (panAsp-GEM), a genome-scale metabolic model of Aspergillus oryzae: 15 reactions and 8 genes.

- gamma-amino-gamma-cyanobutanoate → L-glutamate + NH3 in the cytoplasm. Nitrilase (EC 3.5.5.1), encoded by AO090020000571 or AO090003000470 or AO090020000386;AO090020000385.
- L-glutamate + 3-Cyano-L-alanine → H2O + gamma-Glutamyl-beta-cyanoalanine in the cytoplasm. (5-glutamyl)-peptide:amino-acid 5-glutamyltransferase (EC 2.3.2.2), encoded by cluster_2019. Added from OtherAsp via addRxnsAndMets()
- L-glutamate + 3-Aminopropiononitrile → H2O + gamma-Glutamyl-beta-aminopropiononitrile in the cytoplasm. gamma-glutamyl-beta-aminopropiononitrile amidohydrolase (EC 2.3.2.2), encoded by cluster_2019. Added from OtherAsp via addRxnsAndMets()
- alpha-aminopropiononitrile → L-alanine + NH3 in the cytoplasm. Nitrilase (EC 3.5.5.1), encoded by AO090020000571 or AO090003000470 or AO090020000386;AO090020000385.
- gamma-amino-gamma-cyanobutanoate + 2 H2O ⇌ NH3 + Glutamate in the cytoplasm. gamma-Amino-gamma-cyanobutanoate aminohydrolase (EC 3.5.5.1), encoded by cluster_11799 or cluster_13507. Added from OtherAsp via addRxnsAndMets()
- H2O + Prunasin ⇌ D-glucose + Mandelonitrile in the cytoplasm. (R)-Prunasin beta-D-glucohydrolase (EC 3.2.1.21, 3.2.1.118), encoded by cluster_1047. Added from OtherAsp via addRxnsAndMets()
- D-glucose + Prunasin ⇌ H2O + Amygdalin in the cytoplasm. amygdalin beta-glucosidase (EC 3.2.1.21, 3.2.1.117), encoded by cluster_1047. Added from OtherAsp via addRxnsAndMets()
- alpha-aminopropiononitrile + 2 H2O ⇌ NH3 + Alanine in the cytoplasm. alpha-Aminopropiononitrile aminohydrolase (EC 3.5.5.1), encoded by cluster_11799 or cluster_13507. Added from OtherAsp via addRxnsAndMets()
- H2O + Dhurrin ⇌ beta-D-glucose + (S)-4-Hydroxymandelonitrile in the cytoplasm. beta-D-glucoside glucohydrolase (EC 3.2.1.21), encoded by cluster_1047. Added from OtherAsp via addRxnsAndMets()
- H2O + Linamarin ⇌ beta-D-glucose + Acetone cyanohydrin in the cytoplasm. beta-D-glucoside glucohydrolase (EC 3.2.1.21), encoded by cluster_1047. Added from OtherAsp via addRxnsAndMets()
- H2O + Lotaustralin → beta-D-glucose + (2R)-2-Hydroxy-2-methylbutanenitrile in the cytoplasm. beta-D-glucoside glucohydrolase (EC 3.2.1.21), encoded by cluster_1047. Added from OtherAsp via addRxnsAndMets()
- (E)-2-Methylbutanal oxime ⇌ (Z)-2-Methylbutanal oxime in the cytoplasm. OtherAsp_R10030 (EC 1.14.14.41), no gene assigned. Added from OtherAsp via addRxnsAndMets()
- (E)-2-Methylpropanal oxime ⇌ (Z)-2-Methylpropanal oxime in the cytoplasm. OtherAsp_R10034 (EC 1.14.14.41), no gene assigned. Added from OtherAsp via addRxnsAndMets()
- (E)-Phenylacetaldoxime ⇌ (Z)-Phenylacetaldehyde oxime in the cytoplasm. OtherAsp_R10041 (EC 1.14.14.44), no gene assigned. Added from OtherAsp via addRxnsAndMets()
- H2O + formamide ⇌ NH3 + formate in the peroxisome. Formamide amidohydrolase (EC 3.5.1.49), encoded by cluster_5807. Added from OtherAsp via addRxnsAndMets()

Subsystem: Cyanoamino acid metabolism